AGORA2 Anaerococcus rubeinfantis DSM 101186: Exchange/demand reaction
Organism: Anaerococcus rubeinfantis DSM 101186
106 reactions and 106 genes.

reaction | equation | compartment | EC | gene rule | PMID
DM_atp_c_: Demand for ATP, Cytosolic | ATP + H2O -> ADP + H+ + phosphate | cytosol | - | - | -
dreplication: DNA replication | -> DNA replication | cytosol | - | (BN3265_RS09330 and BN3265_RS09105 and BN3265_RS03585 and BN3265_RS09085 and BN3265_RS02145 and BN3265_RS09100 and (BN3265_RS05930 or BN3265_RS07405) and (BN3265_RS04075 or BN3265_RS04015) and BN3265_RS04230 and BN3265_RS04235 and BN3265_RS04605 and BN3265_RS04580 and BN3265_RS09080 and BN3265_RS03145 and BN3265_RS05555) or BN3265_RS03960 or BN3265_RS06405 | -
pbiosynthesis: Protein biosynthesis | -> Protein biosynthesis | cytosol | - | (BN3265_RS08275 and BN3265_RS07655 and BN3265_RS07100 and BN3265_RS08140 and BN3265_RS07610 and BN3265_RS03680 and BN3265_RS07545 and BN3265_RS03565 and BN3265_RS07615 and BN3265_RS07640 and BN3265_RS07665 and BN3265_RS07535 and BN3265_RS00970 and BN3265_RS04490 and (BN3265_RS06185 or BN3265_RS06255) and BN3265_RS04485 and BN3265_RS07605 and BN3265_RS05230 and BN3265_RS04615 and BN3265_RS07555 and BN3265_RS04790 and BN3265_RS03075 and BN3265_RS02675 and BN3265_RS08280 and BN3265_RS07645 and BN3265_RS04780 and BN3265_RS07580 and BN3265_RS02680 and BN3265_RS07550 and BN3265_RS04855 and BN3265_RS05130 and BN3265_RS07670 and BN3265_RS09075 and BN3265_RS00965 and BN3265_RS07400 and BN3265_RS07585 and BN3265_RS05135 and BN3265_RS02855 and BN3265_RS07595 and BN3265_RS02860 and BN3265_RS07410 and BN3265_RS07105 and BN3265_RS03095 and BN3265_RS00260 and BN3265_RS05155 and BN3265_RS07625 and BN3265_RS05615 and BN3265_RS03255 and BN3265_RS08735 and BN3265_RS07600 and BN3265_RS07660 and BN3265_RS02870 and BN3265_RS02895 and BN3265_RS03570 and BN3265_RS06795 and BN3265_RS05655 and BN3265_RS07675 and BN3265_RS03285 and BN3265_RS07650 and BN3265_RS03350 and BN3265_RS04495 and BN3265_RS00255 and BN3265_RS07560 and BN3265_RS07680 and BN3265_RS07620 and BN3265_RS03395 and BN3265_RS05580 and BN3265_RS03590 and BN3265_RS02875 and BN3265_RS07635 and BN3265_RS07630 and BN3265_RS07590 and BN3265_RS06325 and BN3265_RS04740) or BN3265_RS05125 or BN3265_RS04000 or BN3265_RS06285 or BN3265_RS05140 | -
rtranscription: RNA transcription | -> RNA transcription | cytosol | - | BN3265_RS06390 and BN3265_RS07540 and BN3265_RS09070 and (BN3265_RS07210 or BN3265_RS07205) and BN3265_RS05640 and (BN3265_RS03965 or BN3265_RS00240) and (BN3265_RS07210 or BN3265_RS07205) | -
Boundary reactions, extracellular space, both ways: 1,2-Diacyl-sn-glycerol (dioctadecanoyl, n-C18:0); meso-2,6-Diaminoheptanedioate; 2-Dehydro-3-deoxy-D-gluconate; L-cysteate(1-); Acetate; N-acetyl-D-glucosamine; Adenosine; S-Adenosyl-L-homocysteine; D-alanine; L-alanine; D-Alanyl-D-alanine; S-Adenosyl-L-methionine; L-arabinose; Arbutin; L-arginine; Arsenobetaine; L-aspartate; Biotin; Butyrate; butanesulfonate; calcium(2+); Cadmium; cellobiose; L-cysteinylglycine; Chloride; Carbon dioxide; Co2+; crotonobetaine; Cu2+; ethanesulfonate; Fe2+; Fe3+; Folate; Formate; D-Fructose; Fumarate; galactitol; D-Glucosamine; gamma-butyrobetaine; D-glucose; D-gluconate; L-glutamate; glycine betaine; Glycerol; Gly-Cys; proton; Water; hexanesulfonate; Hg2+; L-histidine; Hypoxanthine; L-isoleucine; Indole; Isethionic acid; potassium; L-leucine; Maltose; D-Mannose; D-Methionine; L-methionine; L-methionine-R-sulfoxide; L-Methionine Sulfoxide; magnesium; Mn2+; D-Mannitol; 3-(n-Morpholino)Propanesulfonic Acid; methanesulfonate; Sodium; Nicotinate; Ammonium; Nitrate; O2; Ornithine; phenylacetate; Lead; L-phenylalanine; Protoheme; hydrogenphosphate; (R)-Pantothenate; Putrescine; Riboflavin; Salicin; D-glucitol; L-serine; Siroheme; sulfate; Spermidine; Succinate; Sucrose; sulfoacetate; D-tagatose; Taurine; Thiamin; L-threonine; Trehalose; L-tryptophan; uracil; L-valine; Xanthine; Zinc.
Boundary reactions, cytosol, both ways: Produced biomass; Peptidoglycan polymer (n-1 subunits).

Genes: BN3265_RS09330, BN3265_RS09105, BN3265_RS03585, BN3265_RS09085, BN3265_RS02145, BN3265_RS09100, BN3265_RS05930, BN3265_RS07405, BN3265_RS04075, BN3265_RS04015, BN3265_RS04230, BN3265_RS04235, BN3265_RS04605, BN3265_RS04580, BN3265_RS09080, BN3265_RS03145, BN3265_RS05555, BN3265_RS03960, BN3265_RS06405, BN3265_RS08275, BN3265_RS07655, BN3265_RS07100, BN3265_RS08140, BN3265_RS07610, BN3265_RS03680, BN3265_RS07545, BN3265_RS03565, BN3265_RS07615, BN3265_RS07640, BN3265_RS07665, BN3265_RS07535, BN3265_RS00970, BN3265_RS04490, BN3265_RS06185, BN3265_RS06255, BN3265_RS04485, BN3265_RS07605, BN3265_RS05230, BN3265_RS04615, BN3265_RS07555, BN3265_RS04790, BN3265_RS03075, BN3265_RS02675, BN3265_RS08280, BN3265_RS07645, BN3265_RS04780, BN3265_RS07580, BN3265_RS02680, BN3265_RS07550, BN3265_RS04855, BN3265_RS05130, BN3265_RS07670, BN3265_RS09075, BN3265_RS00965, BN3265_RS07400, BN3265_RS07585, BN3265_RS05135, BN3265_RS02855, BN3265_RS07595, BN3265_RS02860, BN3265_RS07410, BN3265_RS07105, BN3265_RS03095, BN3265_RS00260, BN3265_RS05155, BN3265_RS07625, BN3265_RS05615, BN3265_RS03255, BN3265_RS08735, BN3265_RS07600, BN3265_RS07660, BN3265_RS02870, BN3265_RS02895, BN3265_RS03570, BN3265_RS06795, BN3265_RS05655, BN3265_RS07675, BN3265_RS03285, BN3265_RS07650, BN3265_RS03350, BN3265_RS04495, BN3265_RS00255, BN3265_RS07560, BN3265_RS07680, BN3265_RS07620, BN3265_RS03395, BN3265_RS05580, BN3265_RS03590, BN3265_RS02875, BN3265_RS07635, BN3265_RS07630, BN3265_RS07590, BN3265_RS06325, BN3265_RS04740, BN3265_RS05125, BN3265_RS04000, BN3265_RS06285, BN3265_RS05140, BN3265_RS06390, BN3265_RS07540, BN3265_RS09070, BN3265_RS07210, BN3265_RS07205, BN3265_RS05640, BN3265_RS03965, BN3265_RS00240